A KEGG organism pathway
Organism: Pieris rapae (cabbage white) (Eukaryotes > Animals > Insects > Lepidoptera)
Genes are placed on KEGG's reference pathway by orthology. The organism may not use every step.

Reactions:
L-Cysteine => 3-Sulfino-L-alanine. L-Cysteine + Oxygen <=> 3-Sulfino-L-alanine (R00893, EC 1.13.11.20). Catalysed by cysteine dioxygenase: 110993393.
L-Cysteate => Taurine. L-Cysteate <=> Taurine + CO2 (R01682, EC 4.1.1.15, 4.1.1.29). Catalysed by glutamate decarboxylase: Gad1 (110995930); sulfinoalanine decarboxylase / aspartate 1-decarboxylase: black (111003032), 110993033.
Taurine => 5-L-Glutamyl-taurine. (5-L-Glutamyl)-peptide + Taurine <=> Peptide + 5-L-Glutamyl-taurine (R01687, EC 2.3.2.2). Catalysed by gamma-glutamyltranspeptidase / glutathione hydrolase: 110995210, 110995311; gamma-glutamyltranspeptidase / glutathione hydrolase / leukotriene-C4 hydrolase: 110994541, 110995480.
3-Sulfino-L-alanine => Hypotaurine. 3-Sulfino-L-alanine <=> Hypotaurine + CO2 (R02466, EC 4.1.1.15, 4.1.1.29). Catalysed by glutamate decarboxylase: Gad1; sulfinoalanine decarboxylase / aspartate 1-decarboxylase: black, 110993033.
Cysteamine => Hypotaurine. Cysteamine + Oxygen <=> Hypotaurine (R02467, EC 1.13.11.19). Catalysed by cysteamine dioxygenase: 110997264.

Name of this pathway: Taurine and hypotaurine metabolism - Pieris rapae (cabbage white)
KEGG pathway prap00430
Class: Metabolism > Metabolism of other amino acids
